cbln1
Organism: Xenopus tropicalis

Receptors in cell-cell communication lists:
1. grid2: listed by ConnectomeDB2025; inferred from the human pair; PMID 22117778
2. nrxn1: listed by ConnectomeDB2025; inferred from the human pair; PMID 20537373
3. nrxn2: listed by ConnectomeDB2025; inferred from the human pair; PMID 36395107
4. nrxn3: listed by ConnectomeDB2025; inferred from the human pair; PMID 36205393